Organism: Sphagnum fallax
Source: SfallaxCyc enzyme list, placed on PMN pathways by enzyme name (computationally predicted pathway/genome database)

Reactions in order:
1. chorismate + L-glutamine => 4-amino-4-deoxychorismate + L-glutamate (EC 2.6.1.85)
   enzyme: 4-amino-4-deoxychorismate synthase, encoded by Sphfalx18G056100
2. 4-amino-4-deoxychorismate => H+ + 4-aminobenzoate + pyruvate (EC 4.1.3.38)
   enzyme: aminodeoxychorismate lyase, encoded by Sphfalx13G022800, Sphfalx18G080700

Genes (3): Sphfalx18G056100, Sphfalx13G022800, Sphfalx18G080700

Pathway name: 4-aminobenzoate biosynthesis

Identifier: PWY-6543
Synonyms: pABA biosynthesis I; plastidial PABA biosynthesis; PABA biosynthesis in plastids; p-aminobenzoate biosynthesis I
Pathway class: 4-Aminobenzoate Biosynthesis
Linked pathways: 4-aminobenzoate -> tetrahydrofolate biosynthesis I
Evidence in the reference record: experimental

Summary (from the reference record of this pathway):
4-Aminobenzoate is an important metabolic intermediate, leading to the biosynthesis of various products such as folates, ubiquinone (in eukaryotes), and various bacterial antibiotics (e.g.. candicidin). 4-Aminobenzoate is produced from chorismate in two steps. In the first step EC 2.6.1.85, aminodeoxychorismate synthase, synthesizes 4-amino-4-deoxychorismate from chorismate and L-glutamine. The enzyme is composed from two subunit, PabA and PabB (in some organisms they are fused together into a bifunctional protein). PabA functions as a glutaminase, but only when in complex with PabB. PabB is an aminodeoxychorismate synthase that utilizes chorismate, and the nacent ammonia derived from glutamine hydrolysis by PabA, as substrates. In the absence of PabA, PabB can utilize added ammonia (at a reduced rate) to aminate chorismate and produce 4-amino-4-deoxychorismate [PMID 1637823, 2251281]. In the second step EC 4.1.3.38, aminodeoxychorismate lyase (PabC), forms the final product. The reaction involves the elimination of pyruvate from 4-amino-4-deoxychorismate with concomitant aromatization of the cyclohexadiene ring. The enzyme is classified as an α,β-lyase of the fold-type IV family, and requires pyridoxal 5'-phosphate for activity [PMID 11011151].
